Alanine and Aspartate Metabolism in Nitrosospira briensis Nsp8
Subsystem of EMBL GEMs Nitrosospira briensis Nsp8, a genome-scale metabolic model of Nitrosospira briensis Nsp8. It holds 7 reactions and 8 genes.
The model file names no subsystems; reactions are grouped by the subsystem or pathway that their identifiers have in BiGG, VMH, KEGG or MetaCyc, so a group may be only a fragment of its pathway.

1. Alanine racemase (ALAR), EC 5.1.1.1
   L-Alanine <=> D-Alanine  (cytosol)
   Genes: WP_074797683.1

2. L-alanine transaminase (ALATA_L), EC 2.6.1.2
   2-Oxoglutarate + L-Alanine <=> L-Glutamate + Pyruvate  (cytosol)
   Genes: WP_074794972.1

3. Aspartate transaminase (ASPTA), EC 2.6.1.1
   2-Oxoglutarate + L-Aspartate <=> L-Glutamate + Oxaloacetate  (cytosol)
   Genes: WP_074795508.1 or WP_074798859.1

4. Aspartate semialdehyde dehydrogenase  irreversible (ASADi), EC 1.2.1.11
   4-Phospho-L-aspartate + H+ + NADPH => L-Aspartate 4-semialdehyde + NADP+ + Phosphate  (cytosol)
   Genes: WP_074797508.1

5. L-asparaginase (ASNN), EC 3.5.1.38
   L-Asparagine + H2O => L-Aspartate + Ammonium  (cytosol)
   Genes: WP_074797788.1

6. Asparagine synthase (glutamine-hydrolysing) (ASNS1), EC 6.3.5.4
   L-Aspartate + ATP + L-Glutamine + H2O => AMP + L-Asparagine + L-Glutamate + H+ + Diphosphate  (cytosol)
   Genes: WP_074796854.1

7. L-aspartate oxidase (ASPO1), EC 1.4.3.2
   L-Aspartate + H2O + O2 => Hydrogen peroxide + Ammonium + Oxaloacetate  (cytosol)
   Genes: WP_083396636.1

Genes: WP_074797683.1, WP_074794972.1, WP_074797508.1, WP_074797788.1, WP_074796854.1, WP_083396636.1, WP_074795508.1, WP_074798859.1